Dimethylallyl diphosphate biosynthesis in Nocardia amikacinitolerans

Class: Isoprenoid biosynthesis. Proteins placed by automatic annotation (unreviewed entries).

Sub-pathway: dimethylallyl diphosphate from (2E)-4-hydroxy-3-methylbutenyl diphosphate
Step 1 of 1: 4-hydroxy-3-methylbut-2-enyl diphosphate reductase (EC 1.17.7.4). Genes: ispH (SAMN04244553_2402, A0A285L7B9)
  isopentenyl diphosphate + 2 oxidized [2Fe-2S]-[ferredoxin] + H2O = (2E)-4-hydroxy-3-methylbut-2-enyl diphosphate + 2 reduced [2Fe-2S]-[ferredoxin] + 2 H(+) [RHEA:24488]
  dimethylallyl diphosphate + 2 oxidized [2Fe-2S]-[ferredoxin] + H2O = (2E)-4-hydroxy-3-methylbut-2-enyl diphosphate + 2 reduced [2Fe-2S]-[ferredoxin] + 2 H(+) [RHEA:24825]

Sub-pathway: dimethylallyl diphosphate from isopentenyl diphosphate
Step 1 of 1: isopentenyl-diphosphate Delta-isomerase (EC 5.3.3.2). Genes: idi (SAMN04244553_0172, A0A285LYC5)
  isopentenyl diphosphate = dimethylallyl diphosphate [RHEA:23284]
